# Valine, leucine and isoleucine biosynthesis - Nitrosopumilus piranensis
KEGG pathway nid00290
Organism: Nitrosopumilus piranensis (Prokaryotes > Archaea > Nitrososphaerota > Nitrosopumilus)
Derived from the reference map by orthology, which does not show that the pathway is active here.
Only part of this genome's gene assignments is listed here.
Class: Metabolism > Amino acid metabolism

Valine/isoleucine biosynthesis, pyruvate => valine / 2-oxobutanoate => isoleucine (module M00019, complete in this genome):
Step 1: Pyruvate => (S)-2-Acetolactate. (S)-2-Acetolactate + CO2 <=> 2 Pyruvate (R00226, EC 2.2.1.6). Catalysed by acetolactate synthase I/II/III large subunit: ilvI (NPIRD3C_1043), NPIRD3C_1095; acetolactate synthase I/III small subunit: ilvH (NPIRD3C_1044).
Step 2: (S)-2-Acetolactate <=> 3-Hydroxy-3-methyl-2-oxobutanoic acid (R05071, EC 1.1.1.86). Catalysed by ketol-acid reductoisomerase: ilvC (NPIRD3C_1205).
Step 3: 3-Hydroxy-3-methyl-2-oxobutanoic acid <=> (R)-2,3-Dihydroxy-3-methylbutanoate. (R)-2,3-Dihydroxy-3-methylbutanoate + NADP+ <=> 3-Hydroxy-3-methyl-2-oxobutanoic acid + NADPH + H+ (R04440, EC 1.1.1.86). Catalysed by ketol-acid reductoisomerase: ilvC.
- Alternative to steps 2-3: (S)-2-Acetolactate => (R)-2,3-Dihydroxy-3-methylbutanoate. (R)-2,3-Dihydroxy-3-methylbutanoate + NADP+ <=> (S)-2-Acetolactate + NADPH + H+ (R04439, EC 1.1.1.86). Catalysed by ketol-acid reductoisomerase: ilvC.
Step 4: (R)-2,3-Dihydroxy-3-methylbutanoate => 3-Methyl-2-oxobutanoic acid. (R)-2,3-Dihydroxy-3-methylbutanoate <=> 3-Methyl-2-oxobutanoic acid + H2O (R04441, EC 4.2.1.9). Catalysed by dihydroxy-acid dehydratase: ilvD (NPIRD3C_1310).
Step 5: 3-Methyl-2-oxobutanoic acid => L-Valine. L-Valine + 2-Oxoglutarate <=> 3-Methyl-2-oxobutanoic acid + L-Glutamate (R01214, EC 2.6.1.42). Catalysed by branched-chain amino acid aminotransferase: ilvE (NPIRD3C_0544), ilvE (NPIRD3C_0641).
Step 6: New starting compound: 2-Oxobutanoate => (S)-2-Aceto-2-hydroxybutanoate. Pyruvate + 2-Oxobutanoate <=> (S)-2-Aceto-2-hydroxybutanoate + CO2 (R08648, EC 2.2.1.6). Catalysed by acetolactate synthase I/II/III large subunit: ilvI, NPIRD3C_1095; acetolactate synthase I/III small subunit: ilvH.
Step 7: (S)-2-Aceto-2-hydroxybutanoate <=> (R)-3-Hydroxy-3-methyl-2-oxopentanoate (R05069, EC 1.1.1.86). Catalysed by ketol-acid reductoisomerase: ilvC.
Step 8: (R)-3-Hydroxy-3-methyl-2-oxopentanoate <=> (R)-2,3-Dihydroxy-3-methylpentanoate. (R)-2,3-Dihydroxy-3-methylpentanoate + NADP+ <=> (R)-3-Hydroxy-3-methyl-2-oxopentanoate + NADPH + H+ (R05068, EC 1.1.1.86). Catalysed by ketol-acid reductoisomerase: ilvC.
Step 9: (R)-2,3-Dihydroxy-3-methylpentanoate => (S)-3-Methyl-2-oxopentanoic acid. (R)-2,3-Dihydroxy-3-methylpentanoate <=> (S)-3-Methyl-2-oxopentanoic acid + H2O (R05070, EC 4.2.1.9). Catalysed by dihydroxy-acid dehydratase: ilvD.
Step 10: (S)-3-Methyl-2-oxopentanoic acid => L-Isoleucine. L-Isoleucine + 2-Oxoglutarate <=> (S)-3-Methyl-2-oxopentanoic acid + L-Glutamate (R02199, EC 2.6.1.42). Catalysed by branched-chain amino acid aminotransferase: ilvE.

Leucine biosynthesis, 2-oxoisovalerate => 2-oxoisocaproate (module M00432, complete in this genome):
Step 1: 3-Methyl-2-oxobutanoic acid + Acetyl-CoA => alpha-Isopropylmalate. alpha-Isopropylmalate + CoA <=> Acetyl-CoA + 3-Methyl-2-oxobutanoic acid + H2O (R01213, EC 2.3.3.13). Catalysed by 2-isopropylmalate synthase: leuA (NPIRD3C_1045).
Step 2: alpha-Isopropylmalate <=> (2R,3S)-3-Isopropylmalate. alpha-Isopropylmalate <=> 2-Isopropylmaleate + H2O (R03968, EC 4.2.1.33). Catalysed by 3-isopropylmalate/(R)-2-methylmalate dehydratase large subunit: leuC (NPIRD3C_1940), leuC (NPIRD3C_1942); 3-isopropylmalate/(R)-2-methylmalate dehydratase small subunit: leuD (NPIRD3C_1939), leuD (NPIRD3C_1941). Then: (2R,3S)-3-Isopropylmalate <=> 2-Isopropylmaleate + H2O (R04001, EC 4.2.1.33). Catalysed by 3-isopropylmalate/(R)-2-methylmalate dehydratase large subunit: leuC; 3-isopropylmalate/(R)-2-methylmalate dehydratase small subunit: leuD.
Step 3: (2R,3S)-3-Isopropylmalate => 4-Methyl-2-oxopentanoate. (2R,3S)-3-Isopropylmalate + NAD+ <=> (2S)-2-Isopropyl-3-oxosuccinate + NADH + H+ (R04426, EC 1.1.1.85). Catalysed by 3-isopropylmalate dehydrogenase: leuB (NPIRD3C_1046). Then: 4-Methyl-2-oxopentanoate + CO2 <=> (2S)-2-Isopropyl-3-oxosuccinate (R01652). Non-enzymatic.

Isoleucine biosynthesis, pyruvate => 2-oxobutanoate (module M00535, partly present):
Step 1: Pyruvate => (R)-2-Methylmalate. Reaction R07399.
Step 2: (R)-2-Methylmalate => 2-Methylmaleate. (R)-2-Methylmalate <=> 2-Methylmaleate + H2O (R03896, EC 4.2.1.35). Catalysed by 3-isopropylmalate/(R)-2-methylmalate dehydratase large subunit: leuC; 3-isopropylmalate/(R)-2-methylmalate dehydratase small subunit: leuD.
Step 3: 2-Methylmaleate => D-erythro-3-Methylmalate. 2-Methylmaleate + H2O <=> D-erythro-3-Methylmalate (R03898, EC 4.2.1.35). Catalysed by 3-isopropylmalate/(R)-2-methylmalate dehydratase large subunit: leuC; 3-isopropylmalate/(R)-2-methylmalate dehydratase small subunit: leuD.
Step 4: D-erythro-3-Methylmalate => 2-Oxobutanoate. 2-Oxobutanoate + CO2 + NADH + H+ <=> D-erythro-3-Methylmalate + NAD+ (R00994, EC 1.1.1.85). Catalysed by 3-isopropylmalate dehydrogenase: leuB.

Further reactions:
- L-Threonine => 2-Oxobutanoate. L-Threonine <=> 2-Oxobutanoate + Ammonia (R00996, EC 4.3.1.19). Catalysed by threonine dehydratase: NPIRD3C_1352.
- L-Leucine <=> 4-Methyl-2-oxopentanoate. L-Leucine + 2-Oxoglutarate <=> 4-Methyl-2-oxopentanoate + L-Glutamate (R01090, EC 2.6.1.42). Catalysed by branched-chain amino acid aminotransferase: ilvE.

Modules complete in this genome:
- Valine/isoleucine biosynthesis, pyruvate => valine / 2-oxobutanoate => isoleucine (M00019)
- Isoleucine biosynthesis, threonine => 2-oxobutanoate => isoleucine (M00570)
- Leucine biosynthesis, 2-oxoisovalerate => 2-oxoisocaproate (M00432)
